Exchange and demand reactions in unclassified Blautia (metagenomic species pangenome msp_0933)
Subsystem of Gut microbiome atlas model msp_0933, a genome-scale metabolic model of unclassified Blautia (metagenomic species pangenome msp_0933). It holds 141 reactions.

Boundary reactions, boundary, both ways: Cl-; Cu2+; Mg; Ca2+; H2O; H2; Fe2+; fe3; L-Alanine; L-Arginine; L-Asparagine; L-Aspartate; L-Cysteine; L-Glutamate; L-Glutamine; L-Histidine; L-Isoleucine; L-Leucine; L-Lysine; L-Methionine; L-Phenylalanine; L-Threonine; L-Tryptophan; L-Tyrosine; L-Valine; Glycine; L-Proline; Mn2+; Co2+; Folate; H+; Zn2+; L-Serine.

Boundary reactions, boundary, closed by default: Sulfate; Nitrite; O2; H2S; Amylotriose; BIOT; Cytidine; Cytosine; D-Alanine; Deoxyguanosine; Deoxyinosine; Deoxyuridine; D-Serine; Glycerol; GSH; Guanine; Homocysteine; L-Inositol; Ornithine; PPi; XAN; 5'-Deoxyadenosine; Calomide; Cbl; Citrate; Cys-Gly; Glycolaldehyde; Maltohexaose; Methanol; N-Acetyl-D-glucosamine; PM; Putrescine; Salicin; Sorbitol; Spermidine; Taurine; Thiamin; TRHL; Tryptamine; Tyramine; Ursin; Oxidized glutathione; Adenine; Nicotinamide; D-Glutamate; N-Acetyl-D-mannosamine; Siroheme; Menaquinone 7; 2-Demethylmenaquinone 8; Menaquinone 8; Ubiquinone-8; Neu5Ac; Nicotinamide ribonucleotide; 1,2-Diacyl-sn-glycerol dioctadecanoyl; L-Fucose; Arabinan; Linolenate; Amylose; Linoleate; Melitose; H2O2; Sulfite.

Boundary reactions, boundary, leaves the system: NH3; Biomass; Butyrate; D-Lactate; Ethanol; Formate; L-Lactate; Propionate; CO2; Acetate; Succinate; Acetaldehyde; Acetoacetate; Fumarate; indol; Isovaleric acid.

Boundary reactions, boundary, enters the system: Phosphate; D-Glucose; Adenosine; AMP; Deoxyadenosine; Deoxycytidine; D-Ribose; Heme; HYXN; Inosine; LACT; L-Arabinose; Maltose; Niacin; Pyridoxal; Riboflavin; Sucrose; Thyminose; Uracil; Uridine; D-Arabinose; Nitrate; PAN; D-Fructose; D-Mannose; L-Rhamnose; beta D-Galactose; Starch; Melibiose; N2.